Coenzyme A biosynthesis in Streptomyces aidingensis

Class: Cofactor biosynthesis. Proteins placed by automatic annotation (unreviewed entries).

Sub-pathway: CoA from (R)-pantothenate
Step 1 of 5: pantothenate kinase (EC 2.7.1.33). Genes: coaA (SAMN05421773_101188, A0A1I1E8J6), coaX (SAMN05421773_11975, A0A1I1TFL0)
  (R)-pantothenate + ATP = (R)-4'-phosphopantothenate + ADP + H(+) [RHEA:16373]
Step 3 of 5: phosphopantothenoylcysteine decarboxylase (EC 4.1.1.36); phosphopantothenate--cysteine ligase (CTP) (EC 6.3.2.5). Genes: coaBC (SAMN05421773_10930, A0A1I1P840)
  N-[(R)-4-phosphopantothenoyl]-L-cysteine + H(+) = (R)-4'-phosphopantetheine + CO2 [RHEA:16793]
  (R)-4'-phosphopantothenate + L-cysteine + CTP = N-[(R)-4-phosphopantothenoyl]-L-cysteine + CMP + diphosphate + H(+) [RHEA:19397]
Step 4 of 5: pantetheine-phosphate adenylyltransferase (EC 2.7.7.3). Genes: coaD (SAMN05421773_108131, A0A1I1NRF3)
  (R)-4'-phosphopantetheine + ATP + H(+) = 3'-dephospho-CoA + diphosphate [RHEA:19801]
Step 5 of 5: dephospho-CoA kinase (EC 2.7.1.24). Genes: coaE (SAMN05421773_106192, A0A1I1MC79)
  3'-dephospho-CoA + ATP = ADP + CoA + H(+) [RHEA:18245]
